Organism: Setaria italica. Proteins placed by automatic annotation (unreviewed entries).

Other members. Genes: SETIT_021670mg (K3Z552), LOC101767460 (K4A8J0), SETIT_039105mg (K4AJN4)

Pathway: sucrose metabolism (glycan biosynthesis) in Setaria italica.
